Complex: Predicted complex CSN3-LALBA-PIPOX
Organism: Homo sapiens
Complex Portal accession: CPX-21855

Components:
LALBA (Alpha-lactalbumin, UniProt P00709)
CSN3 (Kappa-casein, UniProt P07498)
PIPOX (Peroxisomal sarcosine oxidase, UniProt Q9P0Z9)

hu.MAP: huMAP3_01956.1
Evidence: machine learning method evidence used in automatic assertion (ECO:0008004)